Organism: Cognatishimia maritima. Proteins placed by automatic annotation (unreviewed entries).

Sub-pathway: S-adenosyl-L-methionine from L-methionine
Step 1 of 1: methionine adenosyltransferase (EC 2.5.1.6). Genes: metK (SAMN04488044_0915, A0A1M5KAQ7)
  L-methionine + ATP + H2O = S-adenosyl-L-methionine + phosphate + diphosphate [RHEA:21080]

Pathway: S-adenosyl-L-methionine biosynthesis (amino-acid biosynthesis) in Cognatishimia maritima.
